L-arginine degradation via AST pathway in Tatumella morbirosei

Class: Amino-acid degradation. Proteins placed by automatic annotation (unreviewed entries).

Sub-pathway: L-glutamate and succinate from L-arginine
Step 2 of 5: N-succinylarginine dihydrolase (EC 3.5.3.23). Genes: astB (HA49_11420, A0A095T8H1)
  N(2)-succinyl-L-arginine + 2 H2O + 2 H(+) = N(2)-succinyl-L-ornithine + 2 NH4(+) + CO2 [RHEA:19533]
Step 4 of 5: succinylglutamate-semialdehyde dehydrogenase (EC 1.2.1.71). Genes: astD (HA49_21645, A0A0F5BVH3)
  N-succinyl-L-glutamate 5-semialdehyde + NAD(+) + H2O = N-succinyl-L-glutamate + NADH + 2 H(+) [RHEA:10812]
Step 5 of 5: succinylglutamate desuccinylase (EC 3.5.1.96). Genes: astE (HA49_11425, A0A095VDR6)
  N-succinyl-L-glutamate + H2O = L-glutamate + succinate [RHEA:15169]
